Organism: Mus musculus (translated from human by orthology)

Regulation collected from pathway and interaction resources:
Binding partners, no direction known: Trmt112 [HINT, HuRI, IntAct; PMID 33961781, 34948388, 32296183]

Target: Thumpd3
Identifier: P97770
Protein name: tRNA (guanine(6)-N(2))-methyltransferase THUMP3